Organism: Ectothiorhodospira magna. Proteins placed by automatic annotation (unreviewed entries).

Sub-pathway: menaquinol from 1,4-dihydroxy-2-naphthoate
Step 2 of 2: demethylmenaquinone methyltransferase (EC 2.1.1.163); 2-methoxy-6-polyprenyl-1,4-benzoquinol methylase (EC 2.1.1.201). Genes: ubiE (SAMN05421693_11675, A0A1H9D8Y7), ubiE (SAMN05421693_1265, A0A1H9FDJ2)
  a 2-demethylmenaquinol + S-adenosyl-L-methionine = a menaquinol + S-adenosyl-L-homocysteine + H(+) [RHEA:42640]
  a 2-methoxy-6-(all-trans-polyprenyl)benzene-1,4-diol + S-adenosyl-L-methionine = a 5-methoxy-2-methyl-3-(all-trans-polyprenyl)benzene-1,4-diol + S-adenosyl-L-homocysteine + H(+) [RHEA:28286]

Not placed at a step:
Member: 2-succinyl-5-enolpyruvyl-6-hydroxy-3-cyclohexene-1-carboxylic-acid synthase (EC 2.2.1.9). Genes: menD (SAMN05421693_12613, A0A1H9FE41)
  isochorismate + 2-oxoglutarate + H(+) = 5-enolpyruvoyl-6-hydroxy-2-succinyl-cyclohex-3-ene-1-carboxylate + CO2 [RHEA:25593]
Member: 1,4-dihydroxy-2-naphthoyl-CoA synthase (EC 4.1.3.36). Genes: menB (SAMN05421693_12611, A0A1H9FDW8)
  2-succinylbenzoyl-CoA + H(+) = 1,4-dihydroxy-2-naphthoyl-CoA + H2O [RHEA:26562]

Pathway: menaquinone biosynthesis (quinol/quinone metabolism) in Ectothiorhodospira magna.
